# Cell division > DNA replication > preinitiation > MCM2-7 replicative DNA helicase complex

Organism: Solanum tuberosum
Source: MapMan bin assignment (Mercator4 v7, UniTato)

Cell division > DNA replication > preinitiation > MCM2-7 replicative DNA helicase complex > component *(MCM2) (1):
- Soltu.DM.11G015130

Cell division > DNA replication > preinitiation > MCM2-7 replicative DNA helicase complex > component *(MCM3) (1):
Soltu.DM.02G013800

Cell division > DNA replication > preinitiation > MCM2-7 replicative DNA helicase complex > component *(MCM4) (1):
- Soltu.DM.01G049950

Cell division > DNA replication > preinitiation > MCM2-7 replicative DNA helicase complex > component *(MCM5) (1):
Soltu.DM.07G000030

Cell division > DNA replication > preinitiation > MCM2-7 replicative DNA helicase complex > component *(MCM6) (1):
Soltu.DM.02G022080

Cell division > DNA replication > preinitiation > MCM2-7 replicative DNA helicase complex > component *(MCM7) (1):
- Soltu.DM.01G024810

Cell division > DNA replication > preinitiation > MCM2-7 replicative DNA helicase complex > helicase auxiliary factor *(CDT1) (3):
- Soltu.DM.01G001670
- Soltu.DM.03G023820
- Soltu.DM.06G001210

Cell division > DNA replication > preinitiation > MCM2-7 replicative DNA helicase complex > associated component *(ETG1) (1):
Soltu.DM.06G010940

Identifier: 12.1.1.2
Parent bin: Cell division > DNA replication > preinitiation
Child terms with annotated genes: Cell division > DNA replication > preinitiation > MCM2-7 replicative DNA helicase complex > component *(MCM2) (1); Cell division > DNA replication > preinitiation > MCM2-7 replicative DNA helicase complex > component *(MCM3) (1); Cell division > DNA replication > preinitiation > MCM2-7 replicative DNA helicase complex > component *(MCM4) (1); Cell division > DNA replication > preinitiation > MCM2-7 replicative DNA helicase complex > component *(MCM5) (1); Cell division > DNA replication > preinitiation > MCM2-7 replicative DNA helicase complex > component *(MCM6) (1); Cell division > DNA replication > preinitiation > MCM2-7 replicative DNA helicase complex > component *(MCM7) (1); Cell division > DNA replication > preinitiation > MCM2-7 replicative DNA helicase complex > helicase auxiliary factor *(CDT1) (3); Cell division > DNA replication > preinitiation > MCM2-7 replicative DNA helicase complex > associated component *(ETG1) (1)
